Organism: Monilinia laxa. Proteins placed by automatic annotation (unreviewed entries).

Member: very-long-chain (3R)-3-hydroxyacyl-CoA dehydratase (EC 4.2.1.134). Genes: EYC80_008692 (A0A5N6K186)
  a very-long-chain (3R)-3-hydroxyacyl-CoA = a very-long-chain (2E)-enoyl-CoA + H2O [RHEA:45812]
Member: very-long-chain 3-oxoacyl-CoA reductase (EC 1.1.1.330). Genes: EYC80_008276 (A0A5N6JVS7)
  a very-long-chain (3R)-3-hydroxyacyl-CoA + NADP(+) = a very-long-chain 3-oxoacyl-CoA + NADPH + H(+) [RHEA:48680]

Pathway: fatty acid biosynthesis (lipid metabolism) in Monilinia laxa.
